EMBL GEMs Gramella forsetii KT0803: Riboflavin metabolism
Organism: Gramella forsetii KT0803
3 reactions and 3 genes.
The model file names no subsystems; reactions are grouped by the subsystem or pathway that their identifiers have in BiGG, VMH, KEGG or MetaCyc, so a group may be only a fragment of its pathway.

reaction | equation | compartment | EC | gene rule | PMID
ACP1 FMN | FMN + H2O -> Phosphate + Riboflavin | cytosol | 3.1.3.2 | WP_011710812.1 | -
GTP cyclohydrolase II | GTP + 3 H2O -> Formate + 2 H+ + Diphosphate + 2 5 Diamino 6 hydroxy 4 5 phosphoribosylamino pyrimidine | cytosol | - | WP_011710054.1 | -
Diaminohydroxyphosphoribosylaminopyrimidine deaminase | H+ + H2O + 2 5 Diamino 6 hydroxy 4 5 phosphoribosylamino pyrimidine -> 5-Amino-6-(5'-phosphoribosylamino)uracil + Ammonium | cytosol | - | WP_011708550.1 | -